Isopentenyl diphosphate biosynthesis via DXP pathway in Methylobacter tundripaludum

Class: Isoprenoid biosynthesis. Proteins placed by automatic annotation (unreviewed entries).

Sub-pathway: isopentenyl diphosphate from 1-deoxy-D-xylulose 5-phosphate
Step 1 of 6: 1-deoxy-D-xylulose-5-phosphate reductoisomerase (EC 1.1.1.267). Genes: dxr (B0F88_110116, A0A2S6GVX7)
  2-C-methyl-D-erythritol 4-phosphate + NADP(+) = 1-deoxy-D-xylulose 5-phosphate + NADPH + H(+) [RHEA:13717]
Step 2 of 6: 2-C-methyl-D-erythritol 4-phosphate cytidylyltransferase (EC 2.7.7.60). Genes: ispD (B0F88_11634, A0A2S6GN41)
  2-C-methyl-D-erythritol 4-phosphate + CTP + H(+) = 4-CDP-2-C-methyl-D-erythritol + diphosphate [RHEA:13429]
Step 3 of 6: 4-(cytidine 5'-diphospho)-2-C-methyl-D-erythritol kinase (EC 2.7.1.148). Genes: ispE (B0F88_103190, A0A2S6H5I7)
  4-CDP-2-C-methyl-D-erythritol + ATP = 4-CDP-2-C-methyl-D-erythritol 2-phosphate + ADP + H(+) [RHEA:18437]
Step 4 of 6: 2-C-methyl-D-erythritol 2,4-cyclodiphosphate synthase (EC 4.6.1.12). Genes: ispF (B0F88_11635, A0A2S6GMZ8)
  4-CDP-2-C-methyl-D-erythritol 2-phosphate = 2-C-methyl-D-erythritol 2,4-cyclic diphosphate + CMP [RHEA:23864]
Step 5 of 6: (E)-4-hydroxy-3-methylbut-2-enyl-diphosphate synthase (flavodoxin) (EC 1.17.7.3). Genes: ispG (B0F88_1271, A0A2S6GGI9)
  (2E)-4-hydroxy-3-methylbut-2-enyl diphosphate + oxidized [flavodoxin] + H2O + 2 H(+) = 2-C-methyl-D-erythritol 2,4-cyclic diphosphate + reduced [flavodoxin] [RHEA:43604]
Step 6 of 6: 4-hydroxy-3-methylbut-2-enyl diphosphate reductase (EC 1.17.7.4). Genes: ispH (B0F88_11838, A0A2S6GLG9)
  isopentenyl diphosphate + 2 oxidized [2Fe-2S]-[ferredoxin] + H2O = (2E)-4-hydroxy-3-methylbut-2-enyl diphosphate + 2 reduced [2Fe-2S]-[ferredoxin] + 2 H(+) [RHEA:24488]
  dimethylallyl diphosphate + 2 oxidized [2Fe-2S]-[ferredoxin] + H2O = (2E)-4-hydroxy-3-methylbut-2-enyl diphosphate + 2 reduced [2Fe-2S]-[ferredoxin] + 2 H(+) [RHEA:24825]
